Organism: Campylobacter avium LMG 24591. Proteins placed by automatic annotation (unreviewed entries).

Other members. Genes: acpP2 (CAV_1282, A0A222MY53)

Pathway: KDO(2)-lipid A biosynthesis (glycolipid biosynthesis) in Campylobacter avium LMG 24591.
